One subsystem of EMBL GEMs Halobacillus karajensis DSM 14948, a genome-scale metabolic model of Halobacillus karajensis DSM 14948: 9 reactions and 1 gene.
The model file names no subsystems; reactions are grouped by the subsystem or pathway that their identifiers have in BiGG, VMH, KEGG or MetaCyc, so a group may be only a fragment of its pathway.

reaction | equation | compartment | EC | gene rule | PMID
FASm220 | 3 H+ + (S)-Methylmalonyl-CoA + 2 NADPH + Arachidic acid -> CO2 + CoA + H2O + 2 NADP+ + Methyl behenic acid | cytosol | - | WP_074733220.1 | -
FASm240 | 3 H+ + (S)-Methylmalonyl-CoA + 2 NADPH + Methyl behenic acid -> CO2 + CoA + H2O + 2 NADP+ + Dimethyl lignoceric acid | cytosol | - | WP_074733220.1 | -
FASm260 | 3 H+ + (S)-Methylmalonyl-CoA + 2 NADPH + Dimethyl lignoceric acid -> CO2 + CoA + H2O + 2 NADP+ + Tri-methyl hexacosanoate | cytosol | - | WP_074733220.1 | -
FASm280 | 3 H+ + (S)-Methylmalonyl-CoA + 2 NADPH + Tri-methyl hexacosanoate -> CO2 + CoA + H2O + 2 NADP+ + Tetra-methyl octacosanoate | cytosol | - | WP_074733220.1 | -
PDIMAS | 2 H+ + 2 Tetra-methyl octacosanoate + Phthiocerol A -> 2 H2O + Phthiocerol dimycocerosate A (Mtb) | cytosol | - | - | -
PREPTHS | 14 H+ + 2 Malonyl-CoA + 2 (S)-Methylmalonyl-CoA + 10 NADPH + Eicosanoyl-ACP (n-C20:0) -> 2 CO2 + 4 CoA + 5 H2O + 10 NADP+ + Phthiocerol precursor bound ACP | cytosol | - | - | -
PREPHACPH | H2O + Phthiocerol precursor bound ACP -> Acyl carrier protein + H+ + Phthiocerol precursor | cytosol | - | - | -
PHTHDLS | H+ + Phthiocerol precursor -> CO2 + Phthiodolone | cytosol | - | - | -
PHTHS | S-Adenosyl-L-methionine + NADPH + Phthiodolone -> S-Adenosyl-L-homocysteine + NADP+ + Phthiocerol A | cytosol | - | - | -

Subsystem: Membrane Metabolism